RTN4RL2
Organism: Bos taurus

Ligands in cell-cell communication lists:
- ADGRB1: listed by ConnectomeDB2025; inferred from the human pair; PMID 30477585
- MAG: listed by ConnectomeDB2025; inferred from the human pair; PMID 15673660